A KEGG organism pathway
Organism: Flavobacterium keumense (Prokaryotes > Bacteria > Bacteroidota > Flavobacterium)
Derived from the reference map by orthology, which does not show that the pathway is active here.
Only part of this genome's gene assignments is listed here.

## Reactions
* 3-[(3aS,4S,5R,7aS)-5-Hydroxy-7a-methyl-1-oxooctahydro-1H-inden-4-yl]-3-oxopropanoyl-CoA => Acetyl-CoA + (3aS,4S,5R,7aS)-5-Hydroxy-7a-methyl-1-oxooctahydro-1H-indene-4-carboxyl-CoA. 3-[(3aS,4S,5R,7aS)-5-Hydroxy-7a-methyl-1-oxooctahydro-1H-inden-4-yl]-3-oxopropanoyl-CoA + CoA <=> (3aS,4S,5R,7aS)-5-Hydroxy-7a-methyl-1-oxooctahydro-1H-indene-4-carboxyl-CoA + Acetyl-CoA (R13479, EC 2.3.1.16). Catalysed by acetyl-CoA acyltransferase: MG292_10225.
* 9-Carboxy-6-methyl-3,7-dioxononanoyl-CoA => Acetyl-CoA + 7-Carboxy-4-methyl-5-oxoheptanoyl-CoA. 9-Carboxy-6-methyl-3,7-dioxononanoyl-CoA + CoA <=> 7-Carboxy-4-methyl-5-oxoheptanoyl-CoA + Acetyl-CoA (R13483, EC 2.3.1.16). Catalysed by acetyl-CoA acyltransferase: MG292_10225.
* 3,24-Dioxocholest-4-en-26-oyl-CoA => Propanoyl-CoA + 3-Oxochol-4-en-24-oyl-CoA. 3,24-Dioxocholest-4-en-26-oyl-CoA + CoA <=> 3-Oxochol-4-en-24-oyl-CoA + Propanoyl-CoA (R13467, EC 2.3.1.16). Catalysed by acetyl-CoA acyltransferase: MG292_10225.
* 3,22-Dioxochol-4-en-24-oyl-CoA => Acetyl-CoA + 3-Oxopregnene-20-carboxyl-CoA. 3,22-Dioxochol-4-en-24-oyl-CoA + CoA <=> 3-Oxopregnene-20-carboxyl-CoA + Acetyl-CoA (R13471, EC 2.3.1.16). Catalysed by acetyl-CoA acyltransferase: MG292_10225.

The pathway described above: Steroid degradation - Flavobacterium keumense
KEGG pathway fke00984
Class: Metabolism > Xenobiotics biodegradation and metabolism
